A KEGG organism pathway
Organism: Grimontia hollisae (Prokaryotes > Bacteria > other Gammaproteobacteria > Grimontia)
Projected from a reference pathway through KEGG orthologs, so not all of it need apply to this organism.

## Reaction sequence 1
Step 1: GTP => 2,5-Diamino-6-(5-phospho-D-ribosylamino)pyrimidin-4(3H)-one. GTP + 4 H2O <=> Formate + 2,5-Diamino-6-(5-phospho-D-ribosylamino)pyrimidin-4(3H)-one + 2 Orthophosphate (R00425, EC 3.5.4.25). Catalysed by GTP cyclohydrolase II: AL542_17660; 3,4-dihydroxy 2-butanone 4-phosphate synthase / GTP cyclohydrolase II: ribB (AL542_13145).
Step 2: 2,5-Diamino-6-(5-phospho-D-ribosylamino)pyrimidin-4(3H)-one => 5-Amino-6-(5'-phosphoribosylamino)uracil. 2,5-Diamino-6-(5-phospho-D-ribosylamino)pyrimidin-4(3H)-one + H2O <=> 5-Amino-6-(5'-phosphoribosylamino)uracil + Ammonia (R03459, EC 3.5.4.26). Catalysed by diaminohydroxyphosphoribosylaminopyrimidine deaminase / 5-amino-6-(5-phosphoribosylamino)uracil reductase: AL542_13135.
Step 3: 5-Amino-6-(5'-phosphoribosylamino)uracil => 5-Amino-6-(5'-phospho-D-ribitylamino)uracil. 5-Amino-6-(5'-phospho-D-ribitylamino)uracil + NADP+ <=> 5-Amino-6-(5'-phosphoribosylamino)uracil + NADPH + H+ (R03458, EC 1.1.1.193). Catalysed by diaminohydroxyphosphoribosylaminopyrimidine deaminase / 5-amino-6-(5-phosphoribosylamino)uracil reductase: AL542_13135.
Step 4: 5-Amino-6-(5'-phospho-D-ribitylamino)uracil => 5-Amino-6-(1-D-ribitylamino)uracil. 5-Amino-6-(5'-phospho-D-ribitylamino)uracil + H2O <=> 5-Amino-6-(1-D-ribitylamino)uracil + Orthophosphate (R07280, EC 3.1.3.104). Catalysed by FMN hydrolase / 5-amino-6-(5-phospho-D-ribitylamino)uracil phosphatase: AL542_10115.
Step 5: New starting compound: D-Ribulose 5-phosphate => L-3,4-Dihydroxybutan-2-one 4-phosphate. D-Ribulose 5-phosphate <=> L-3,4-Dihydroxybutan-2-one 4-phosphate + Formate (R07281, EC 4.1.99.12). Catalysed by 3,4-dihydroxy 2-butanone 4-phosphate synthase: AL542_00800; 3,4-dihydroxy 2-butanone 4-phosphate synthase / GTP cyclohydrolase II: ribB.
Step 6: 5-Amino-6-(1-D-ribitylamino)uracil + L-3,4-Dihydroxybutan-2-one 4-phosphate => 6,7-Dimethyl-8-(D-ribityl)lumazine. 5-Amino-6-(1-D-ribitylamino)uracil + L-3,4-Dihydroxybutan-2-one 4-phosphate <=> 6,7-Dimethyl-8-(D-ribityl)lumazine + 2 H2O + Orthophosphate (R04457, EC 2.5.1.78). Catalysed by 6,7-dimethyl-8-ribityllumazine synthase: AL542_13150.
Step 7: 6,7-Dimethyl-8-(D-ribityl)lumazine => Riboflavin. 2 6,7-Dimethyl-8-(D-ribityl)lumazine <=> Riboflavin + 5-Amino-6-(1-D-ribitylamino)uracil (R00066, EC 2.5.1.9). Catalysed by riboflavin synthase: AL542_13140.
Step 8: Riboflavin => FMN. ATP + Riboflavin <=> ADP + FMN (R00549, EC 2.7.1.26). Catalysed by riboflavin kinase / FMN adenylyltransferase: AL542_12510.
Step 9: FMN => FAD. ATP + FMN <=> Diphosphate + FAD (R00161, EC 2.7.7.2). Catalysed by riboflavin kinase / FMN adenylyltransferase: AL542_12510.

## Further reactions
  FMN => Riboflavin. FMN + H2O <=> Riboflavin + Orthophosphate (R00548, EC 3.1.3.102). Catalysed by FMN hydrolase / 5-amino-6-(5-phospho-D-ribitylamino)uracil phosphatase: AL542_10115.
  Riboflavin => Reduced riboflavin. Reduced riboflavin + NADP+ <=> Riboflavin + NADPH + H+ (R05707, EC 1.5.1.41). Catalysed by NAD(P)H-flavin reductase: AL542_09305.
  FMN => Reduced FMN. Reduced FMN + NAD+ <=> FMN + NADH + H+ (R05705, EC 1.5.1.41). Catalysed by NAD(P)H-flavin reductase: AL542_09305.
  Dimethylallyl phosphate + Reduced FMN => Prenylated FMNH2. Dimethylallyl phosphate + Reduced FMN <=> Prenylated FMNH2 + Orthophosphate (R11225, EC 2.5.1.129). Catalysed by flavin prenyltransferase: AL542_11585.
  Riboflavin => Reduced riboflavin. Reduced riboflavin + NAD+ <=> Riboflavin + NADH + H+ (R09750, EC 1.5.1.41). Catalysed by NAD(P)H-flavin reductase: AL542_09305.
  Dimethylallyl diphosphate => Dimethylallyl phosphate. Dimethylallyl diphosphate + H2O <=> Dimethylallyl phosphate + Orthophosphate (R12896, EC 3.6.1.-). Catalysed by ADP-ribose diphosphatase: AL542_02250, AL542_11985, AL542_02690.

This pathway is Riboflavin metabolism - Grimontia hollisae.
KEGG pathway gho00740
Class: Metabolism > Metabolism of cofactors and vitamins

## Modules complete in this genome
  Riboflavin biosynthesis, plants and bacteria, GTP => riboflavin/FMN/FAD (M00125)
